Protein modification > phosphorylation > CMGC protein kinase superfamily > CDK protein kinase families > protein kinase (CDKD/CDK7)
Dioscorea dumetorum, MapMan bin assignment (PLAZA 5.0)

Identifier: 18.4.3.1.4
Parent bin: Protein modification > phosphorylation > CMGC protein kinase superfamily > CDK protein kinase families

Genes assigned to this bin (2):
- DDU272G0552
- DDU243G0015
